Organism: Aquilegia coerulea
Source: AcoeruleaCyc enzyme list, placed on PMN pathways by enzyme name (computationally predicted pathway/genome database)

Reaction steps:
1. 1,2-dipalmitoyl-phosphatidylcholine + H2O => 1-16:0-2-lysophosphatidylcholine + palmitate + H+ (EC 3.1.1.4)
   no enzyme is linked to this step in the database
   follows step 2
2. 1-16:0-2-lysophosphatidylcholine + palmitoyl-CoA <=> 1,2-dipalmitoyl-phosphatidylcholine + coenzyme A (EC 2.3.1.23)
   no enzyme is linked to this step in the database
   follows step 3
3. a phosphatidylcholine + a 1,2-diacyl-sn-glycerol => a triacyl-sn-glycerol + a 2-lysophosphatidylcholine (EC 2.3.1.158)
   enzyme: Phospholipid:diacylglycerol acyltransferase, encoded by Aqcoe2G164900, Aqcoe6G228400, Aqcoe2G243700, Aqcoe5G020100, Aqcoe7G433700, Aqcoe1G174100

Genes (6): Aqcoe2G164900, Aqcoe6G228400, Aqcoe2G243700, Aqcoe5G020100, Aqcoe7G433700, Aqcoe1G174100

This is the pathway phospholipid remodeling (phosphatidylcholine, yeast)

Identifier: PWY-7416
Pathway class: Phosphatidylcholine Biosynthesis
Linked pathways: 1,2-dipalmitoyl-phosphatidylcholine -> phosphatidylcholine biosynthesis V
Evidence in the reference record: experimental
References: PMID 22345606, 14321173, 31173, 14413818, 17726007, 16339082, 22090344, 19608739, 7871882, 16135509, 16267052, 20332534, 9930410, 15588229

Summary (from the reference record of this pathway):
The homeostasis of glycerophospholipids constitutes an indispensable element for buildup, maintenance and component dynamics of cell membranes in all organisms. The many different phospholipid molecular species found in yeast basically vary in their composition of fatty acids esterified to the sn-1 and sn-2 position of a phosphorylated glycerol and a head group which can either be a choline, ethanolamine, L-serine, myo-inositol or the one phospholipid without a head group, i.e. phosphatidate (for example 1-18:1-2-18:1-phosphatidylethanolamine) [PMID 14321173, 22345606]. After the de novo synthesis of phospholipids in the Kennedy pathway (see diacylglycerol and triacylglycerol biosynthesis, phosphatidylcholine biosynthesis I) glycerophospholipids can be degraded (see triacylglycerol degradation, phospholipids degradation) and remodeled (this pathway; see also phospholipid remodeling (phosphatidylethanolamine) and phospholipid remodeling (phosphatidate)). The latter has been proposed by William E.M. Lands [PMID 14413818] who describes in the eponymous 'Lands cycle' a de-acylation-re-acylation process of phospholipids typically characterized by saturated acyl chains at the sn-1 and unsaturated acyl chains at the sn-2 position [PMID 7871882].

This remodeling process starts with the de-acylation at the sn-2 position of phospholipids catalyzed by phospholipases (e.g. phospholipase A2) generating the corresponding lyso-phospholipids. The resulting lyso-phospholipids represent the substrates for acyl-CoA dependent lyso-phospholipid acyltransferases or phospholipid transacylases which can re-acylate the sn-2 position. Generally, the Lands cycle constitutes an exchange of fatty acids at the sn-2 position which is an substantial factor in the maintenance of the homeostasis of phospholipids [PMID 17010666]. This de- and re-acylation process translates into many physiological functions, for example increasing membrane fluidity through a higher percentage of unsaturated acyl chains, re-esterification of exogenous lyso-phospholipids [PMID 17726007], buffering excess toxic fatty acids [PMID 22090344, 19608739] and maintenance of the intrinsic membrane curvature necessary to preserve membrane integrity [PMID 16339082, 31173].

In the phosphatidylcholine remodeling pathway the de-acylation of 1,2-dipalmitoyl-phosphatidylcholine is catalyzed by the phospholipase A2 activity of the triacylglycerol lipase TGL4p [PMID 16135509, 16267052, 20332534] whereas the re-acylation of 1-16:0-2-lysophosphatidylcholine is carried out by the acyl-CoA dependent lyso-phosphatidylcholine acyltransferase (TAZ1p) [PMID 9930410, 15588229]. Phosphatidylcholine (PC) is a very dominant phospholipid species in membranes of most eukaryotic organisms [PMID 17010666] and as such its homeostasis must be under a very tight control to ensure the proper functioning of cell membranes [PMID 16339082].
